# RNA polymerase - Terrabacter sp. C0L_2
KEGG pathway ted03020
Organism: Terrabacter sp. C0L_2 (Prokaryotes > Bacteria > Actinomycetota > Terrabacter)
Derived from the reference map by orthology, which does not show that the pathway is active here.
Class: Genetic Information Processing > Transcription

Genes
- rpoB (U5C87_21435): DNA-directed RNA polymerase subunit beta [K03043; EC 2.7.7.6]
- U5C87_21430: DNA-directed RNA polymerase subunit beta' [K03046; EC 2.7.7.6]
- U5C87_21205: DNA-directed RNA polymerase subunit alpha [K03040; EC 2.7.7.6]
- rpoZ (U5C87_13485): DNA-directed RNA polymerase subunit omega [K03060; EC 2.7.7.6]
